One subsystem of EMBL GEMs Mycobacterium saskatchewanense DSM 44616, a genome-scale metabolic model of Mycobacterium saskatchewanense DSM 44616: 95 reactions and 91 genes.
The model file names no subsystems; reactions are grouped by the subsystem or pathway that their identifiers have in BiGG, VMH, KEGG or MetaCyc, so a group may be only a fragment of its pathway.

1. 2-dehydro-D-gluconate reductase (NADH)
   H+ + Nicotinamide adenine dinucleotide - reduced + 2-Dehydro-D-gluconate -> D-Gluconate + Nicotinamide adenine dinucleotide  (cytosol)
   Genes: WP_085258160.1

2. 5-dehydro-D-gluconate reductase, EC 1.1.1.69
   5-Dehydro-D-gluconate + H+ + Nicotinamide adenine dinucleotide phosphate - reduced <-> D-Gluconate + Nicotinamide adenine dinucleotide phosphate  (cytosol)
   Genes: G6N56_RS03550 or WP_085257739.1 or G6N56_RS15860

3. Gluconokinase, EC 2.7.1.12
   ATP + D-Gluconate -> 6-Phospho-D-gluconate + ADP + H+  (cytosol)
   Genes: G6N56_RS04870

4. 2-dehydro-D-gluconate reductase (NADPH), EC 1.1.1.215
   H+ + Nicotinamide adenine dinucleotide phosphate - reduced + 2-Dehydro-D-gluconate -> D-Gluconate + Nicotinamide adenine dinucleotide phosphate  (cytosol)
   Genes: WP_085258160.1

5. 2hh24dd hydratase
   H2O + 2-Hydroxyhepta-2-4-dienedioate -> 2,4-Dihydroxyhept-2-enedioate  (cytosol)
   Genes: G6N56_RS14280

6. 2,4-dihydroxyhept-2-ene-1,7-dioic acid aldolase, EC 4.1.2.52
   2,4-Dihydroxyhept-2-enedioate -> Pyruvate + Succinic semialdehyde  (cytosol)
   Genes: G6N56_RS12305

7. Methylisocitrate lyase, EC 4.1.3.30
   Methylisocitrate <-> Pyruvate + Succinate  (cytosol)
   Genes: prpB

8. 3-oxoacid CoA-transferase (Succinyl-CoA: 3-methylbutanoate)
   Succinyl-CoA + 3-Methylbutanoic acid <-> Succinate + Isovaleryl-CoA  (cytosol)
   Genes: WP_085258471.1

9. 4-methyl-2-oxopentaoate dehydrogenase (ferredoxin)
   4-Methyl-2-oxopentanoate + Coenzyme A + Ferredoxin (oxidized form 4:2) <-> CO2 + H+ + Isovaleryl-CoA + Ferredoxin (reduced form 4:2)  (cytosol)

10. 3-methyl-2-oxopentanoate dehydrogenase (ferredoxin)
   (S)-3-Methyl-2-oxopentanoate + Coenzyme A + Ferredoxin (oxidized form 4:2) <-> CO2 + H+ + 2-Methylbutanoyl-CoA + Ferredoxin (reduced form 4:2)  (cytosol)

11. 3-hydroxycinnamate hydroxylase, EC 1.14.13.127
   3-hydroxycinnamic acid + H+ + Nicotinamide adenine dinucleotide - reduced + O2 -> 2,3-dihydroxicinnamic acid + H2O + Nicotinamide adenine dinucleotide  (cytosol)
   Genes: G6N56_RS13170

12. 2,3-dihydroxycinnamate 1,2-dioxygenase, EC 1.13.11.16
   2,3-dihydroxicinnamic acid + O2 -> H+ + 2-hydroxy-6-ketononatrienedioate  (cytosol)
   Genes: WP_085255797.1

13. 2-hydroxy-6-ketononotrienedioate hydrolase, EC 3.7.1.14
   H2O + 2-hydroxy-6-ketononatrienedioate -> Fumarate + H+ + 2-Oxopent-4-enoate  (cytosol)
   Genes: hsaD

14. 2-oxopent-4-enoate hydratase, EC 4.2.1.80
   H2O + 2-Oxopent-4-enoate -> 4-Hydroxy-2-oxopentanoate  (cytosol)
   Genes: G6N56_RS14280 or G6N56_RS21700

15. 4-hydroxy-2-oxopentanoate aldolase, EC 4.1.3.39
   4-Hydroxy-2-oxopentanoate -> Acetaldehyde + Pyruvate  (cytosol)
   Genes: dmpG or dmpG

16. Aldehyde dehydrogenase (acetaldehyde, NAD), EC 1.2.1.5
   Acetaldehyde + H2O + Nicotinamide adenine dinucleotide -> Acetate + 2 H+ + Nicotinamide adenine dinucleotide - reduced  (cytosol)
   Genes: WP_085253666.1 or G6N56_RS18260 or G6N56_RS22950 or G6N56_RS17575 or exaC

17. Aldehyde dehydrogenase (acetaldehyde, NADP), EC 1.2.1.5
   Acetaldehyde + H2O + Nicotinamide adenine dinucleotide phosphate -> Acetate + 2 H+ + Nicotinamide adenine dinucleotide phosphate - reduced  (cytosol)
   Genes: exaC

18. 3-(3-hydroxy-phenyl)propionate hydroxylase, EC 1.14.13.127
   3-(3-hydroxy-phenyl)propionate + H+ + Nicotinamide adenine dinucleotide - reduced + O2 -> 3-(2,3-Dihydroxyphenyl)propanoate + H2O + Nicotinamide adenine dinucleotide  (cytosol)
   Genes: G6N56_RS13170

19. 2,3-dihydroxypheylpropionate 1,2-dioxygenase, EC 1.13.11.16
   3-(2,3-Dihydroxyphenyl)propanoate + O2 -> H+ + 2-Hydroxy-6-oxonona-2,4-diene-1,9-dioate  (cytosol)
   Genes: WP_085255797.1

20. 2-hydroxy-6-ketonona-2,4-dienedioic acid hydrolase, EC 3.7.1.14
   H2O + 2-Hydroxy-6-oxonona-2,4-diene-1,9-dioate -> H+ + 2-Oxopent-4-enoate + Succinate  (cytosol)
   Genes: hsaD

21. N-Acetylneuraminate lyase, EC 4.1.3.3
   N-Acetylneuraminate -> N-Acetyl-D-mannosamine + Pyruvate  (cytosol)

22. N-acetyl-D-mannosamine kinase, EC 2.7.1.60
   N-Acetyl-D-mannosamine + ATP -> N-Acetyl-D-mannosamine 6-phosphate + ADP + H+  (cytosol)

23. N-acetylmannosamine 6-phosphate epimerase, EC 5.1.3.9
   N-Acetyl-D-mannosamine 6-phosphate <-> N-Acetyl-D-glucosamine 6-phosphate  (cytosol)

24. N-acetylglucosamine-6-phosphate deacetylase, EC 3.5.1.25
   N-Acetyl-D-glucosamine 6-phosphate + H2O -> Acetate + D-Glucosamine 6-phosphate  (cytosol)
   Genes: nagA

25. Alcohol dehydrogenase (methanol), EC 1.1.1.244
   Methanol + Nicotinamide adenine dinucleotide <-> Formaldehyde + H+ + Nicotinamide adenine dinucleotide - reduced  (cytosol)
   Genes: G6N56_RS18460

26. Alcohol dehydrogenase (glycerol), EC 1.1.1.72
   D-Glyceraldehyde + H+ + Nicotinamide adenine dinucleotide - reduced <-> Glycerol + Nicotinamide adenine dinucleotide  (cytosol)
   Genes: G6N56_RS19745 or G6N56_RS08695 or G6N56_RS13760

27. Glycerol kinase, EC 2.7.1.30
   ATP + Glycerol -> ADP + Glycerol 3-phosphate + H+  (cytosol)
   Genes: glpK

28. Glycerol-3-phosphatase, EC 3.1.3.21
   Glycerol 3-phosphate + H2O -> Glycerol + Phosphate  (cytosol)
   Genes: WP_085253788.1

29. Alcohol dehydrogenase (butanol), EC 1.1.1, 1.1.1.-
   Nicotinamide adenine dinucleotide + Butanol <-> Butanal + H+ + Nicotinamide adenine dinucleotide - reduced  (cytosol)
   Genes: G6N56_RS18460

30. Aldehyde dehydrogenase (butanal, NAD)
   Butanal + H2O + Nicotinamide adenine dinucleotide -> Butyrate (n-C4:0) + 2 H+ + Nicotinamide adenine dinucleotide - reduced  (cytosol)
   Genes: G6N56_RS17575

31. Aldehyde dehydrogenase (phenylacetaldehyde, NAD), EC 1.2.1.5
   H2O + Nicotinamide adenine dinucleotide + Phenylacetaldehyde <-> 2 H+ + Nicotinamide adenine dinucleotide - reduced + Phenylacetic acid  (cytosol)
   Genes: G6N56_RS22950 or G6N56_RS26950 or G6N56_RS17575

32. Phenylacetate-CoA ligase, EC 6.2.1.30
   ATP + Coenzyme A + Phenylacetic acid -> AMP + Phenylacetyl-CoA + Diphosphate  (cytosol)
   Genes: G6N56_RS22385

33. Ring 1,2-phenylacetyl-CoA epoxidase (NADPH)
   H+ + Nicotinamide adenine dinucleotide phosphate - reduced + O2 + Phenylacetyl-CoA -> H2O + Nicotinamide adenine dinucleotide phosphate + Ring 1,2-epoxyphenylacetyl-CoA  (cytosol)

34. Ring 1,2-epoxyphenylacetyl-CoA isomerase (oxepin-CoA forming)
   Ring 1,2-epoxyphenylacetyl-CoA <-> 2-oxepin-2(3H)-ylideneacetyl-CoA  (cytosol)
   Genes: G6N56_RS09370

35. Oxepin-CoA hydrolase/ 3-oxo-5,6-dehydrosuberyl-CoA semialdehyde dehydrogenase (NADP+)
   2-oxepin-2(3H)-ylideneacetyl-CoA + 2 H2O + Nicotinamide adenine dinucleotide phosphate -> 3-oxo-5,6-dehydrosuberyl-CoA + 2 H+ + Nicotinamide adenine dinucleotide phosphate - reduced  (cytosol)
   Genes: G6N56_RS08800

36. 3-oxo-5,6-dehydrosuberyl-CoA thiolase, EC 2.3.1.223
   3-oxo-5,6-dehydrosuberyl-CoA + Coenzyme A -> 2,3-dehydroadipyl-CoA + Acetyl-CoA  (cytosol)
   Genes: G6N56_RS09370 and G6N56_RS11145

37. 2,3-dehydroadipyl-CoA hydratase, EC 4.2.1.17
   2,3-dehydroadipyl-CoA + H2O <-> (3S)-3-Hydroxyadipyl-CoA  (cytosol)
   Genes: G6N56_RS25505 or WP_085258053.1

38. 3-hydroxyadipyl-CoA dehydrogenase (NAD+), EC 1.1.1.35
   (3S)-3-Hydroxyadipyl-CoA + Nicotinamide adenine dinucleotide <-> H+ + Nicotinamide adenine dinucleotide - reduced + 3-Oxoadipyl-CoA  (cytosol)
   Genes: WP_085258477.1

39. Aldehyde dehydrogenase (propanal, NADP)
   H2O + Nicotinamide adenine dinucleotide phosphate + Propanal -> 2 H+ + Nicotinamide adenine dinucleotide phosphate - reduced + Propionate (n-C3:0)  (cytosol)
   Genes: exaC

40. Acetate-CoA ligase (ADP-forming), EC 6.2.1.13
   ATP + Coenzyme A + Propionate (n-C3:0) -> ADP + Phosphate + Propanoyl-CoA  (cytosol)
   Genes: WP_085257857.1

41. 2-methylcitrate synthase, EC 2.3.3.5
   H2O + Oxaloacetate + Propanoyl-CoA -> 2-Methylcitrate + Coenzyme A + H+  (cytosol)

42. L-arabinose isomerase, EC 5.3.1.4
   L-Arabinose <-> L-Ribulose  (cytosol)

43. L-ribulokinase (L-ribulose), EC 2.7.1.16
   ATP + L-Ribulose -> ADP + H+ + L-Ribulose 5-phosphate  (cytosol)

44. L-ribulose-phosphate 4-epimerase, EC 5.1.3.4
   L-Ribulose 5-phosphate <-> D-Xylulose 5-phosphate  (cytosol)
   Genes: G6N56_RS02810

45. Arginine deiminase, EC 3.5.3.6
   L-Arginine + H2O -> L-Citrulline + Ammonium  (cytosol)
   Genes: arcA or ddaH

46. 3,5-cyclic-nucleotide phosphodiesterase
   H2O + Cyclic diguanosine monophosphate -> H+ + 5-Phosphoguanylyl(3->5)guanosine  (cytosol)
   Genes: G6N56_RS24110 or G6N56_RS25220 or phoP or G6N56_RS27425 or G6N56_RS11635

47. Deoxyribokinase, EC 2.7.1.15
   ATP + Deoxyribose -> 2-Deoxy-D-ribose 5-phosphate + ADP + H+  (cytosol)
   Genes: WP_085258500.1

48. Deoxyribose-phosphate aldolase, EC 4.1.2.4
   2-Deoxy-D-ribose 5-phosphate -> Acetaldehyde + Glyceraldehyde 3-phosphate  (cytosol)
   Genes: deoC

49. Galactokinase, EC 2.7.1.6
   ATP + D-Galactose <-> ADP + Alpha-D-Galactose 1-phosphate + H+  (cytosol)
   Genes: G6N56_RS21750

50. Glucarate dehydratase, EC 4.2.1.40
   D-Glucarate -> 5-Dehydro-4-deoxy-D-glucarate + H2O  (cytosol)

51. 5-dehydro-4-deoxyglucarate aldolase, EC 4.1.2.20
   5-Dehydro-4-deoxy-D-glucarate -> 2-Hydroxy-3-oxopropanoate + Pyruvate  (cytosol)
   Genes: G6N56_RS12305

52. Hydroxypyruvate isomerase, EC 5.3.1.22
   Hydroxypyruvate <-> 2-Hydroxy-3-oxopropanoate  (cytosol)
   Genes: G6N56_RS24465

53. Tartronate semialdehyde reductase, EC 1.1.1.60
   2-Hydroxy-3-oxopropanoate + H+ + Nicotinamide adenine dinucleotide - reduced <-> (R)-Glycerate + Nicotinamide adenine dinucleotide  (cytosol)
   Genes: WP_085255830.1 or WP_085257610.1 or G6N56_RS24460

54. Glucuronate isomerase (D-glucuronate), EC 5.3.1.12
   D-Glucuronate <-> D-Fructuronate  (cytosol)

55. Mannonate oxidoreductase, EC 1.1.1.57
   D-Mannonate + Nicotinamide adenine dinucleotide <-> D-Fructuronate + H+ + Nicotinamide adenine dinucleotide - reduced  (cytosol)
   Genes: G6N56_RS12210 or G6N56_RS12200

56. Hydroxypyruvate reductase (NADH), EC 1.1.1.81
   H+ + Hydroxypyruvate + Nicotinamide adenine dinucleotide - reduced -> (R)-Glycerate + Nicotinamide adenine dinucleotide  (cytosol)
   Genes: G6N56_RS19160 or WP_085258160.1

57. Hydroxypyruvate reductase (NADPH), EC 1.1.1.81
   H+ + Hydroxypyruvate + Nicotinamide adenine dinucleotide phosphate - reduced -> (R)-Glycerate + Nicotinamide adenine dinucleotide phosphate  (cytosol)
   Genes: WP_085258160.1

58. Ketoinositol reductase
   Myo-Inositol + Nicotinamide adenine dinucleotide phosphate <-> H+ + Nicotinamide adenine dinucleotide phosphate - reduced + 2-Inosose  (cytosol)
   Genes: G6N56_RS02855

59. Lactaldehyde dehydrogenase, EC 1.2.1.22
   H2O + L-Lactaldehyde + Nicotinamide adenine dinucleotide -> 2 H+ + L-Lactate + Nicotinamide adenine dinucleotide - reduced  (cytosol)
   Genes: G6N56_RS08695 or G6N56_RS17575 or exaC

60. Lacaldehyde reductase (S-propane-1,2-diol forming), EC 1.1.1.77
   H+ + L-Lactaldehyde + Nicotinamide adenine dinucleotide - reduced <-> (S)-Propane-1,2-diol + Nicotinamide adenine dinucleotide  (cytosol)

61. Methylmalonyl-CoA mutase, EC 5.4.99.2
   Succinyl-CoA -> (R)-Methylmalonyl-CoA  (cytosol)
   Genes: WP_085258527.1 or (G6N56_RS13285 and G6N56_RS13280) or (mutA and scpA)

62. Methylmalonyl-CoA epimerase, EC 5.1.99.1
   (R)-Methylmalonyl-CoA <-> (S)-Methylmalonyl-CoA  (cytosol)
   Genes: WP_085255451.1 or G6N56_RS12710

63. D-mannonate hydrolyase, EC 4.2.1.8
   D-Mannonate -> 2-Dehydro-3-deoxy-D-gluconate + H2O  (cytosol)

64. Phosphoglycolate phosphatase, EC 3.1.3.18
   2-Phosphoglycolate + H2O -> Glycolate + Phosphate  (cytosol)
   Genes: WP_085254582.1 or G6N56_RS15140 or WP_085255673.1

65. Glycolate oxidase
   Glycolate + Ubiquinone-8 -> Glyoxylate + Ubiquinol-8  (cytosol)
   Genes: G6N56_RS10060

66. Glycolate oxidase
   Glycolate + Menaquinone 8 -> Glyoxylate + Menaquinol 8  (cytosol)
   Genes: G6N56_RS10060

67. Glycolate oxidase
   2-Demethylmenaquinone 8 + Glycolate -> 2-Demethylmenaquinol 8 + Glyoxylate  (cytosol)
   Genes: G6N56_RS10060

68. Phosphoglucomutase, EC 5.4.2.5
   D-Glucose 1-phosphate <-> D-Glucose 6-phosphate  (cytosol)
   Genes: pgm or G6N56_RS15140

69. Alpha,alpha-trehalose-phosphate synthase (UDP-forming), EC 2.4.1.15
   D-Glucose 6-phosphate + UDPglucose -> H+ + Alpha,alpha'-Trehalose 6-phosphate + UDP  (cytosol)
   Genes: G6N56_RS14060

70. Trehalose-6-phosphate hydrolase, EC 3.2.1.93
   H2O + Alpha,alpha'-Trehalose 6-phosphate -> D-Glucose 6-phosphate + D-Glucose  (cytosol)
   Genes: WP_085255445.1

71. Trehalose-phosphatase, EC 3.1.3.12
   H2O + Alpha,alpha'-Trehalose 6-phosphate -> Phosphate + Trehalose  (cytosol)
   Genes: otsB and WP_085256345.1

72. Maltose trehalose isomerase, EC 5.4.99.16
   Trehalose <-> Maltose  (cytosol)
   Genes: G6N56_RS18060 or treS

73. Amylomaltase (maltotriose), EC 2.4.1.25
   Maltose + Maltotriose -> D-Glucose + Maltotetraose  (cytosol)
   Genes: malQ

74. Amylomaltase (maltotetraose), EC 2.4.1.25
   Maltose + Maltotetraose -> D-Glucose + Maltopentaose  (cytosol)
   Genes: malQ

75. Amylomaltase (maltopentaose), EC 2.4.1.25
   Maltose + Maltopentaose -> D-Glucose + Maltohexaose  (cytosol)
   Genes: malQ

76. Amylomaltase (maltohexaose), EC 2.4.1.25
   Maltose + Maltohexaose -> D-Glucose + Maltoheptaose  (cytosol)
   Genes: malQ

77. Maltodextrin glucosidase (maltoheptaose), EC 3.2.1.20
   H2O + Maltoheptaose -> D-Glucose + Maltohexaose  (cytosol)
   Genes: G6N56_RS03615

78. Maltodextrin glucosidase (maltohexaose), EC 3.2.1.20
   H2O + Maltohexaose -> D-Glucose + Maltopentaose  (cytosol)
   Genes: G6N56_RS03615

79. Maltodextrin glucosidase (maltopentaose), EC 3.2.1.74
   H2O + Maltopentaose -> D-Glucose + Maltotetraose  (cytosol)
   Genes: G6N56_RS03615

80. Maltodextrin glucosidase (maltotetraose)
   H2O + Maltotetraose -> D-Glucose + Maltotriose  (cytosol)
   Genes: G6N56_RS03615

81. Maltodextrin glucosidase (maltotriose), EC 3.2.1.20
   H2O + Maltotriose -> D-Glucose + Maltose  (cytosol)
   Genes: G6N56_RS03615

82. Phosphomannomutase, EC 5.4.2.8
   D-Mannose 1-phosphate <-> D-Mannose 6-phosphate  (cytosol)
   Genes: G6N56_RS23475 or G6N56_RS24000 or glmM

83. Mannose-6-phosphate isomerase, EC 5.3.1.8
   D-Mannose 6-phosphate <-> D-Fructose 6-phosphate  (cytosol)
   Genes: manA

84. D-fructose 6-phosphate phosphatase
   D-Fructose 6-phosphate + H2O -> D-Fructose + Phosphate  (cytosol)
   Genes: WP_085253788.1

85. Hexokinase (D-fructose:ATP), EC 2.7.1.4
   ATP + D-Fructose -> ADP + D-Fructose 6-phosphate + H+  (cytosol)
   Genes: G6N56_RS12215

86. Mannose 6-phosphate phosphatase
   H2O + D-Mannose 6-phosphate -> D-Mannose + Phosphate  (cytosol)
   Genes: WP_085253788.1 or WP_085256868.1

87. Hexokinase (D-mannose:ATP), EC 2.7.1.7
   ATP + D-Mannose -> ADP + H+ + D-Mannose 6-phosphate  (cytosol)

88. Taurine dioxygenase, EC 1.14.11.17
   2-Oxoglutarate + O2 + Taurine -> Aminoacetaldehyde + CO2 + H+ + Sulfite + Succinate  (cytosol)
   Genes: G6N56_RS23105

89. UDPglucose 4-epimerase, EC 5.1.3.2
   UDPglucose <-> UDPgalactose  (cytosol)
   Genes: G6N56_RS01375 or WP_085255400.1 or G6N56_RS13255 or G6N56_RS04685 or G6N56_RS21135 or G6N56_RS20950

90. Xylose isomerase, EC 5.3.1.5
   D-Xylose <-> D-Xylulose  (cytosol)

91. Xylulokinase, EC 2.7.1.17
   ATP + D-Xylulose -> ADP + H+ + D-Xylulose 5-phosphate  (cytosol)
   Genes: G6N56_RS22585

92. Formyl-CoA Transferase, EC 2.8.3.16
   Formyl-CoA + Oxalate <-> Formate + Oxalyl-CoA  (cytosol)
   Genes: frc

93. Oxalyl-CoA decarboxylase, EC 4.1.1.8
   H+ + Oxalyl-CoA -> CO2 + Formyl-CoA  (cytosol)
   Genes: oxc or oxc

94. Ribose 5-phosphate phosphatase
   H2O + Alpha-D-Ribose 5-phosphate -> Phosphate + D-Ribose  (cytosol)
   Genes: WP_085253788.1

95. Ribokinase, EC 2.7.1.15
   ATP + D-Ribose -> ADP + H+ + Alpha-D-Ribose 5-phosphate  (cytosol)
   Genes: WP_085257991.1 or WP_085258500.1

Genes: WP_085258160.1, G6N56_RS14280, G6N56_RS13170, G6N56_RS03550, WP_085257739.1, G6N56_RS15860, WP_085257857.1, nagA, G6N56_RS18460, G6N56_RS19745, G6N56_RS08695, G6N56_RS13760, G6N56_RS22950, G6N56_RS26950, G6N56_RS17575, WP_085253666.1, G6N56_RS18260, exaC, malQ, arcA, ddaH, G6N56_RS24110, G6N56_RS25220, phoP, G6N56_RS27425, G6N56_RS11635, G6N56_RS25505, WP_085258053.1, WP_085255797.1, G6N56_RS12305, WP_085258500.1, deoC, WP_085253788.1, frc, G6N56_RS21750, G6N56_RS10060, glpK, G6N56_RS04870, WP_085258477.1, G6N56_RS12215, hsaD, dmpG, G6N56_RS24465, G6N56_RS19160, G6N56_RS02855, manA, G6N56_RS12210, G6N56_RS12200, prpB, G6N56_RS03615, WP_085255451.1, G6N56_RS12710, WP_085258527.1, G6N56_RS13285, G6N56_RS13280, mutA, scpA, WP_085256868.1, G6N56_RS18060, treS, WP_085258471.1, G6N56_RS21700, oxc, G6N56_RS08800, G6N56_RS09370, G6N56_RS11145, G6N56_RS22385, WP_085254582.1, G6N56_RS15140, WP_085255673.1, pgm, G6N56_RS23475, G6N56_RS24000, glmM, WP_085257991.1, G6N56_RS02810, G6N56_RS23105, WP_085255445.1, otsB, WP_085256345.1, G6N56_RS14060, WP_085255830.1, WP_085257610.1, G6N56_RS24460, G6N56_RS01375, WP_085255400.1, G6N56_RS13255, G6N56_RS04685, G6N56_RS21135, G6N56_RS20950, G6N56_RS22585

Subsystem: Alternate Carbon Metabolism